Protein lipoylation via endogenous pathway in Pandoraea morbifera

Class: Protein modification. Proteins placed by automatic annotation (unreviewed entries).

Sub-pathway: protein N(6)-(lipoyl)lysine from octanoyl-[acyl-carrier-protein]
Step 1 of 2: lipoyl(octanoyl) transferase (EC 2.3.1.181). Genes: lipB (PMO31116_01155, A0A5E4T6Q1)
  octanoyl-[ACP] + L-lysyl-[protein] = N(6)-octanoyl-L-lysyl-[protein] + holo-[ACP] + H(+) [RHEA:17665]
Step 2 of 2: lipoyl synthase (EC 2.8.1.8). Genes: lipA (PMO31116_01154, A0A5E4T6C0)
  [[Fe-S] cluster scaffold protein carrying a second [4Fe-4S](2+) cluster] + N(6)-octanoyl-L-lysyl-[protein] + 2 oxidized [2Fe-2S]-[ferredoxin] + 2 S-adenosyl-L-methionine + 4 H(+) = [[Fe-S] cluster scaffold protein] + N(6)-[(R)-dihydrolipoyl]-L-lysyl-[protein] + 4 Fe(3+) + 2 hydrogen sulfide + 2 5'-deoxyadenosine + 2 L-methionine + 2 reduced [2Fe-2S]-[ferredoxin] [RHEA:16585]
